# Tdrd1
Organism: Mus musculus (translated from human by orthology)
Evidence: text mining, prediction, high-throughput screens or automatic expansion of pathway diagrams; not curated as such by hand
Identifier: Q99MV1
Protein name: Tudor domain-containing protein 1

Text-mined or predicted regulation:
Transcription factors without a cited paper, each regulates transcription of Tdrd1: Bcl11a, Ctcf, E2f6, Ebf1, Ep300, Mef2a, Mef2c, Nfkb1, Pax5, Rad21, Spi1, Tcf12, Zeb1 [ENCODE-distal]; Cbx2 [ReMap, DoRothEA confidence D]; E2f1, E2f4, Foxa1, Prdm14, Sox2 [PAZAR, DoRothEA confidence D]; Esr1 [ENCODE-proximal]